Organism: Capsella rubella
Source: PlantRegMap
Method: promoter motif matches that lie in conserved elements or pass the FunTFBS conservation filter

Targets with a functional binding site (FunTFBS) (62):
Carubv10002920m.g, Carubv10003570m.g, Carubv10003772m.g, Carubv10004062m.g, Carubv10004102m.g, Carubv10004200m.g, Carubv10004295m.g, Carubv10004638m.g, Carubv10005153m.g, Carubv10005554m.g, Carubv10006222m.g, Carubv10006430m.g, Carubv10007491m.g, Carubv10007740m.g, Carubv10008151m.g, Carubv10008240m.g, Carubv10008712m.g, Carubv10009317m.g, Carubv10009377m.g, Carubv10009886m.g, Carubv10010258m.g, Carubv10010385m.g, Carubv10010523m.g, Carubv10010703m.g, Carubv10011369m.g,
Carubv10012506m.g, Carubv10012990m.g, Carubv10013141m.g, Carubv10013350m.g, Carubv10013377m.g, Carubv10014229m.g, Carubv10015328m.g, Carubv10015406m.g, Carubv10016107m.g, Carubv10016145m.g, Carubv10016472m.g, Carubv10016817m.g, Carubv10016932m.g, Carubv10017218m.g, Carubv10018354m.g, Carubv10019165m.g, Carubv10020029m.g, Carubv10021479m.g, Carubv10021691m.g, Carubv10022783m.g, Carubv10022803m.g, Carubv10023795m.g, Carubv10023845m.g, Carubv10024009m.g, Carubv10024406m.g,
Carubv10024932m.g, Carubv10024993m.g, Carubv10025280m.g, Carubv10025483m.g, Carubv10025678m.g, Carubv10026624m.g, Carubv10026930m.g, Carubv10027129m.g, Carubv10027704m.g, Carubv10027752m.g, Carubv10027970m.g, Carubv10028623m.g

Targets with a motif in a conserved element (141):
Carubv10000659m.g Carubv10000772m.g Carubv10000915m.g Carubv10001105m.g Carubv10001507m.g Carubv10001558m.g Carubv10001936m.g Carubv10002113m.g Carubv10002460m.g Carubv10002463m.g Carubv10002621m.g Carubv10002700m.g Carubv10002877m.g Carubv10002894m.g Carubv10002989m.g Carubv10003028m.g Carubv10003100m.g Carubv10003129m.g Carubv10003237m.g Carubv10003407m.g Carubv10003611m.g Carubv10003684m.g Carubv10003714m.g Carubv10004063m.g Carubv10004275m.g
Carubv10004443m.g Carubv10004863m.g Carubv10005214m.g Carubv10005245m.g Carubv10005602m.g Carubv10005634m.g Carubv10006344m.g Carubv10006416m.g Carubv10006533m.g Carubv10006798m.g Carubv10006904m.g Carubv10007091m.g Carubv10007152m.g Carubv10007338m.g Carubv10007375m.g Carubv10007390m.g Carubv10007408m.g Carubv10007502m.g Carubv10007589m.g Carubv10008273m.g Carubv10008580m.g Carubv10008612m.g Carubv10008628m.g Carubv10009171m.g Carubv10009349m.g
Carubv10009922m.g Carubv10010093m.g Carubv10010233m.g Carubv10010542m.g Carubv10010989m.g Carubv10011441m.g Carubv10011548m.g Carubv10011591m.g Carubv10011634m.g Carubv10011656m.g Carubv10011741m.g Carubv10011779m.g Carubv10012032m.g Carubv10012163m.g Carubv10012281m.g Carubv10012312m.g Carubv10012430m.g Carubv10012585m.g Carubv10012728m.g Carubv10013390m.g Carubv10013455m.g Carubv10013659m.g Carubv10013664m.g Carubv10014047m.g Carubv10014309m.g
Carubv10014631m.g Carubv10014789m.g Carubv10014793m.g Carubv10015034m.g Carubv10015339m.g Carubv10015481m.g Carubv10015591m.g Carubv10016093m.g Carubv10016443m.g Carubv10017398m.g Carubv10017922m.g Carubv10018192m.g Carubv10018378m.g Carubv10018764m.g Carubv10019166m.g Carubv10019730m.g Carubv10019834m.g Carubv10019888m.g Carubv10019959m.g Carubv10020041m.g Carubv10020140m.g Carubv10020141m.g Carubv10020537m.g Carubv10020622m.g Carubv10020938m.g
Carubv10021349m.g Carubv10021516m.g Carubv10021986m.g Carubv10022068m.g Carubv10022329m.g Carubv10022693m.g Carubv10022736m.g Carubv10022970m.g Carubv10023109m.g Carubv10023152m.g Carubv10023372m.g Carubv10023452m.g Carubv10023654m.g Carubv10023840m.g Carubv10024015m.g Carubv10024171m.g Carubv10024380m.g Carubv10024687m.g Carubv10024693m.g Carubv10025046m.g Carubv10025099m.g Carubv10025233m.g Carubv10025285m.g Carubv10025635m.g Carubv10025748m.g
Carubv10025797m.g Carubv10025907m.g Carubv10026288m.g Carubv10026494m.g Carubv10026684m.g Carubv10026774m.g Carubv10027043m.g Carubv10027111m.g Carubv10027225m.g Carubv10027246m.g Carubv10027518m.g Carubv10027919m.g Carubv10028376m.g Carubv10028539m.g Carubv10028566m.g Carubv10028591m.g

Regulon: Carubv10006263m.g targets
